Organism: Gordonia otitidis NBRC 100426. Proteins placed by automatic annotation (unreviewed entries).

Member: trehalose-phosphatase (EC 3.1.3.12). Genes: otsB (GOOTI_130_00590, H5TNA8)
  alpha,alpha-trehalose 6-phosphate + H2O = alpha,alpha-trehalose + phosphate [RHEA:23420]
Other members. Genes: treZ (GOOTI_099_00210, H5TLA7)

Pathway: trehalose biosynthesis (glycan biosynthesis) in Gordonia otitidis NBRC 100426.
